D-erythroascorbate biosynthesis in Phlebiopsis gigantea 11061_1 CR5-6

Class: Cofactor biosynthesis. Proteins placed by automatic annotation (unreviewed entries).

Other members. Genes: PHLGIDRAFT_112979 (A0A0C3P9V6)
